Organism: Pedobacter nutrimenti. Proteins placed by automatic annotation (unreviewed entries).

Member: glutathione gamma-glutamate hydrolase (EC 3.4.19.13); gamma-glutamyltransferase (EC 2.3.2.2). Genes: B0O44_109105 (A0A318U7L8)
  glutathione + H2O = L-cysteinylglycine + L-glutamate [RHEA:28807]
  an S-substituted glutathione + H2O = an S-substituted L-cysteinylglycine + L-glutamate [RHEA:59468]
  an N-terminal (5-L-glutamyl)-[peptide] + an alpha-amino acid = 5-L-glutamyl amino acid + an N-terminal L-alpha-aminoacyl-[peptide] [RHEA:23904]

Pathway: glutathione metabolism (sulfur metabolism) in Pedobacter nutrimenti.
